Target: Mfhas1
Organism: Mus musculus (translated from human by orthology)
Identifier: Q3V1N1
Protein name: Malignant fibrous histiocytoma-amplified sequence 1 homolog

Regulation collected from pathway and interaction resources:
- Pja2 (E3 ubiquitin-protein ligase Praja-2) activates Mfhas1 [SIGNOR; PMID 28471450]
- Ar (Androgen receptor) regulates transcription of Mfhas1 [HTRIdb; PMID 20610535]
- Foxp3 (Forkhead box protein P3) regulates transcription of Mfhas1 [HTRIdb; PMID 20554955]